EMBL GEMs Acinetobacter harbinensis HITLi 7: Transport, Outer Membrane Porin
Organism: Acinetobacter harbinensis HITLi 7
139 reactions and 6 genes.
The model file names no subsystems; reactions are grouped by the subsystem or pathway that their identifiers have in BiGG, VMH, KEGG or MetaCyc, so a group may be only a fragment of its pathway.

reaction | equation | compartment | EC | gene rule | PMID
34dhpactex: Dihydroxyphenylacetaldehyde transport via diffusion (extracellular to periplasm) | 3,4-Dihydroxyphenylacetaldehyde [extracellular space] <=> 3,4-Dihydroxyphenylacetaldehyde [periplasm] | several | - | WP_039622131.1 | -
ABUTtex: 4-aminobutyrate transport via diffusion (extracellular to periplasm) | 4-Aminobutanoate [extracellular space] <=> 4-Aminobutanoate [periplasm] | several | - | WP_039622131.1 | -
ACACtex: Acetoacetate transport via diffusion (extracellular to periplasm) | Acetoacetate [extracellular space] <=> Acetoacetate [periplasm] | several | - | WP_039622131.1 | -
ACALDtex: Acetaldehyde transport via diffusion (extracellular to periplasm) | Acetaldehyde [extracellular space] <=> Acetaldehyde [periplasm] | several | - | WP_039622131.1 | -
ACtex: Acetate transport via diffusion (extracellular to periplasm) | Acetate [extracellular space] <=> Acetate [periplasm] | several | - | WP_039622131.1 or WP_039622825.1 | -
ADEtex: Adenine transport via diffusion (extracellular to periplasm) | Adenine [extracellular space] <=> Adenine [periplasm] | several | - | WP_039622131.1 | -
AGMtex: Agmatine transport via diffusion (extracellular to periplasm) | Agmatine [extracellular space] <=> Agmatine [periplasm] | several | - | WP_039622131.1 | -
AKGtex: Alpha-ketoglutarate transport via diffusion (extracellular to periplasm) | 2-Oxoglutarate [extracellular space] <=> 2-Oxoglutarate [periplasm] | several | - | WP_039622131.1 | -
ALAALAtex: D-alanyl-D-alanine (DalaDala) transport via diffusion (extracellular to periplasm) | D-Alanyl-D-alanine [extracellular space] <=> D-Alanyl-D-alanine [periplasm] | several | - | WP_039622131.1 | -
ALAtex: L-alanine transport via diffusion (extracellular to periplasm) | L-Alanine [extracellular space] <=> L-Alanine [periplasm] | several | - | WP_039622131.1 | -
ANHGMtex: GlcNAc-anhMurNAc transport via diffusion (extracellular to periplasm) | N-Acetyl-D-glucosamine(anhydrous)N-Acetylmuramic acid [extracellular space] <=> N-Acetyl-D-glucosamine(anhydrous)N-Acetylmuramic acid [periplasm] | several | - | WP_039622131.1 | -
ARBtex: L-arabinose transport via diffusion (extracellular to periplasm) | L-Arabinose [extracellular space] <=> L-Arabinose [periplasm] | several | - | WP_039622131.1 | -
ARGtex: L-arginine transport via diffusion (extracellular to periplasm) | L-Arginine [extracellular space] <=> L-Arginine [periplasm] | several | - | WP_039620691.1 or WP_039622131.1 | -
ASNtex: L-asparagine transport via diffusion (extracellular to periplasm) | L-Asparagine [extracellular space] <=> L-Asparagine [periplasm] | several | - | WP_039622131.1 | -
ASPtex: L-aspartate transport via diffusion (extracellular to periplasm) | L-Aspartate [extracellular space] <=> L-Aspartate [periplasm] | several | - | WP_039622131.1 | -
BALAtex: Beta-alanine transport via diffusion (extracellular to periplasm) | Beta-Alanine [extracellular space] <=> Beta-Alanine [periplasm] | several | - | WP_039622131.1 | -
BUTtex: Butyrate transport via diffusion (extracellular to periplasm) | Butyrate (n-C4:0) [extracellular space] <=> Butyrate (n-C4:0) [periplasm] | several | - | WP_039622131.1 or WP_039622825.1 | -
CA2tex: Calcium (Ca+2) transport via diffusion (extracellular to periplasm) | Calcium [extracellular space] <=> Calcium [periplasm] | several | 3.6.3.8 | WP_039622131.1 or WP_039622825.1 | -
CD2tex: Cadmium (Cd+2) transport via diffusion (extracellular to periplasm) | Cadmium [extracellular space] <=> Cadmium [periplasm] | several | - | WP_039622131.1 or WP_039622825.1 | -
CHLtex: Choline transport via diffusion (extracellular to periplasm) | Choline [extracellular space] <=> Choline [periplasm] | several | - | WP_039622131.1 | -
CHTBStex: Chitobiose transport via diffusion (extracellular to periplasm) | N,N'-diacetylchitobiose [extracellular space] <=> N,N'-diacetylchitobiose [periplasm] | several | - | WP_039622131.1 | -
CLtex: Chloride (Cl-1) transport via diffusion (extracellular to periplasm) | Chloride [extracellular space] <=> Chloride [periplasm] | several | - | WP_039622131.1 or WP_039622825.1 | -
CMtex: Chloramphenicol transport via diffusion (extracellular to periplasm) | Chloramphenicol [extracellular space] <=> Chloramphenicol [periplasm] | several | - | WP_039622131.1 | -
CO2tex: CO2 transport via diffusion (extracellular to periplasm) | CO2 [extracellular space] <=> CO2 [periplasm] | several | - | WP_039622131.1 or WP_039622825.1 | -
COBALT2tex: Cobalt (Co+2) transport via diffusion (extracellular to periplasm) | Co2+ [extracellular space] <=> Co2+ [periplasm] | several | - | WP_039622131.1 or WP_039622825.1 | -
CSNtex: Cytosine transport via diffusion (extracellular to periplasm) | Cytosine [extracellular space] <=> Cytosine [periplasm] | several | - | WP_039622131.1 | -
CU2tex: Copper (Cu+2) transport via diffusion (extracellular to periplasm) | Cu2+ [extracellular space] <=> Cu2+ [periplasm] | several | - | WP_039622131.1 or WP_039622825.1 | -
CYTDtex: Cytidine transport via diffusion (extracellular to periplasm) | Cytidine [extracellular space] <=> Cytidine [periplasm] | several | - | WP_039622131.1 | -
DALAtex: D-Alanine transport via diffusion (extracellular to periplasm) | D-Alanine [extracellular space] <=> D-Alanine [periplasm] | several | - | WP_039622131.1 | -
DCAtex: Decanoate transport via diffusion (extracellular to periplasm) | Decanoate (n-C10:0) [extracellular space] <=> Decanoate (n-C10:0) [periplasm] | several | - | WP_039622131.1 | -
D_LACtex: D-lactate transport via diffusion (extracellular to periplasm) | D-Lactate [extracellular space] <=> D-Lactate [periplasm] | several | - | WP_039622131.1 | -
DMSOtex: Dimethyl sulfoxide transport via diffusion (extracellular to periplasm) | Dimethyl sulfoxide [extracellular space] <=> Dimethyl sulfoxide [periplasm] | several | - | WP_039622131.1 | -
DMStex: Dimethyl sulfide transport via diffusion (extracellular to periplasm) | Dimethyl sulfide [extracellular space] <=> Dimethyl sulfide [periplasm] | several | - | WP_039622131.1 | -
DOPAtex: Dopamine transport via diffusion (extracellular to periplasm) | Dopamine [extracellular space] <=> Dopamine [periplasm] | several | - | WP_039622131.1 | -
DOXRBCNtex: Doxorubicin transport via diffusion (extracellular to periplasm) | Doxorubicin [extracellular space] <=> Doxorubicin [periplasm] | several | - | WP_039622131.1 | -
DSERtex: D-serine transport via diffusion (extracellular to periplasm) | D-Serine [extracellular space] <=> D-Serine [periplasm] | several | - | WP_039622131.1 | -
ETOHtex: Ethanol transport via diffusion (extracellular to periplasm) | Ethanol [extracellular space] <=> Ethanol [periplasm] | several | - | WP_039622131.1 or WP_039622825.1 | -
FALDtex: Formaldehyde transport via diffusion (extracellular to periplasm) | Formaldehyde [extracellular space] <=> Formaldehyde [periplasm] | several | - | WP_039622131.1 | -
FE2tex: Iron (II) transport via diffusion (extracellular to periplasm) | Fe2+ [extracellular space] <=> Fe2+ [periplasm] | several | - | WP_039622131.1 or WP_039622825.1 | -
FE3tex: Iron (III) transport via diffusion (extracellular to periplasm) | Fe3+ [extracellular space] <=> Fe3+ [periplasm] | several | - | WP_039622131.1 or WP_039622825.1 | -
FORtex: Formate transport via diffusion (extracellular to periplasm) | Formate [extracellular space] <=> Formate [periplasm] | several | - | WP_039622131.1 or WP_039622825.1 | -
FUMtex: Fumarate transport via diffusion (extracellular to periplasm) | Fumarate [extracellular space] <=> Fumarate [periplasm] | several | - | WP_039622131.1 | -
FUSAtex: Fusidic acid transport via diffusion (extracellular to periplasm) | Fusidic acid [extracellular space] <=> Fusidic acid [periplasm] | several | - | WP_039622131.1 | -
G3PCtex: Glycero-3-phosphocholine transport via diffusion (extracellular to periplasm) | Sn-Glycero-3-phosphocholine [extracellular space] <=> Sn-Glycero-3-phosphocholine [periplasm] | several | - | WP_039622131.1 | -
G3PEtex: Glycero-3-phosphoethanolamine transport via diffusion (extracellular to periplasm) | Sn-Glycero-3-phosphoethanolamine [extracellular space] <=> Sn-Glycero-3-phosphoethanolamine [periplasm] | several | - | WP_039622131.1 | -
G3PGtex: Glycerophoglycerol transport via diffusion (extracellular to periplasm) | Glycerophosphoglycerol [extracellular space] <=> Glycerophosphoglycerol [periplasm] | several | - | WP_039622131.1 | -
G3PItex: Glycero-3-phospho-1-inositol transport via diffusion (extracellular to periplasm) | Sn-Glycero-3-phospho-1-inositol [extracellular space] <=> Sn-Glycero-3-phospho-1-inositol [periplasm] | several | - | WP_039622131.1 | -
G3PStex: Glycerophosphserine transport via diffusion (extracellular to periplasm) | Glycerophosphoserine [extracellular space] <=> Glycerophosphoserine [periplasm] | several | - | WP_039622131.1 | -
GALBDtex: Beta D-galactose transport via diffusion (extracellular to periplasm) | Beta D-Galactose [extracellular space] <=> Beta D-Galactose [periplasm] | several | - | WP_039622131.1 | -
GALtex: D-galactose transport via diffusion (extracellular to periplasm) | D-Galactose [extracellular space] <=> D-Galactose [periplasm] | several | - | WP_039622131.1 | -
GLCNtex: D-gluconate transport via diffusion (extracellular to periplasm) | D-Gluconate [extracellular space] <=> D-Gluconate [periplasm] | several | - | WP_039622131.1 | -
GLCtex: Glucose transport via diffusion (extracellular to periplasm) | D-Glucose [extracellular space] <=> D-Glucose [periplasm] | several | - | WP_039622131.1 or WP_039623561.1 | -
GLCURtex: D-glucuronat transport via diffusion (extracellular to periplasm) | D-Glucuronate [extracellular space] <=> D-Glucuronate [periplasm] | several | - | WP_039622131.1 or WP_039622825.1 | -
GLNtex: L-glutamine transport via diffusion (extracellular to periplasm) | L-Glutamine [extracellular space] <=> L-Glutamine [periplasm] | several | - | WP_039622131.1 | -
GLUtex: L-glutamate transport via diffusion (extracellular to periplasm) | L-Glutamate [extracellular space] <=> L-Glutamate [periplasm] | several | - | WP_039622131.1 | -
GLYBtex: Glycine betaine transport via diffusion (extracellular to periplasm) | Glycine betaine [extracellular space] <=> Glycine betaine [periplasm] | several | - | WP_039622131.1 | -
GLYC2Ptex: Glycerol-2-phosphate transport via diffusion (extracellular to periplasm) | Glycerol 2-phosphate [extracellular space] <=> Glycerol 2-phosphate [periplasm] | several | - | WP_039622131.1 | -
GLYC3Ptex: Glycerol-3-phosphate transport via diffusion (extracellular to periplasm) | Glycerol 3-phosphate [extracellular space] <=> Glycerol 3-phosphate [periplasm] | several | - | WP_039622131.1 | -
GLYCLTtex: Glycolate transport via diffusion (extracellular to periplasm) | Glycolate [extracellular space] <=> Glycolate [periplasm] | several | - | WP_039622131.1 | -
GLYCtex: Glycerol transport via diffusion (extracellular to periplasm) | Glycerol [extracellular space] <=> Glycerol [periplasm] | several | - | WP_039622131.1 or WP_039622825.1 or WP_039623561.1 | -
GLYtex: Glycine transport via diffusion (extracellular to periplasm) | Glycine [extracellular space] <=> Glycine [periplasm] | several | - | WP_039622131.1 | -
H2O2tex: Hydrogen peroxide transport via diffusion (external) | Hydrogen peroxide [extracellular space] <=> Hydrogen peroxide [periplasm] | several | - | WP_039622131.1 | -
H2Otex: H2O transport via diffusion (extracellular to periplasm) | H2O [extracellular space] <=> H2O [periplasm] | several | - | WP_039622131.1 or WP_039622825.1 or WP_039623469.1 or WP_039623551.1 (can also be spontaneous) | -
H2Stex: H2s transport via diffusion (extracellular to periplasm) | Hydrogen sulfide [extracellular space] <=> Hydrogen sulfide [periplasm] | several | - | WP_039622131.1 | -
H2tex: Hydrogen transport via diffusion (extracellular to periplasm) | H2 [extracellular space] <=> H2 [periplasm] | several | - | WP_039622131.1 or WP_039622825.1 | -
HCINNMtex: 3-hydroxycinnamic acid transport via diffusion (extracellular to periplasm) | 3-hydroxycinnamic acid [extracellular space] <=> 3-hydroxycinnamic acid [periplasm] | several | - | WP_039622131.1 | -
HIStex: L-histidine transport via diffusion (extracellular to periplasm) | L-Histidine [extracellular space] <=> L-Histidine [periplasm] | several | - | WP_039622131.1 | -
HOMtex: L-homoserine transport via diffusion (extracellular to periplasm) | L-Homoserine [extracellular space] <=> L-Homoserine [periplasm] | several | - | WP_039622131.1 | -
HPPPNtex: 3-(3-hydroxyphenyl)propionate transport via diffusion (extracellular to periplasm) | 3-(3-hydroxy-phenyl)propionate [extracellular space] <=> 3-(3-hydroxy-phenyl)propionate [periplasm] | several | - | WP_039622131.1 | -
Htex: Proton transport via diffusion (extracellular to periplasm) | H+ [extracellular space] <=> H+ [periplasm] | several | - | WP_039622131.1 or WP_039622825.1 | -
HXAtex: Hexanoate transport via diffusion (extracellular to periplasm) | Hexanoate (n-C6:0) [extracellular space] <=> Hexanoate (n-C6:0) [periplasm] | several | - | WP_039622131.1 | -
HYXNtex: Hypoxanthine transport via diffusion (extracellular to periplasm) | Hypoxanthine [extracellular space] <=> Hypoxanthine [periplasm] | several | - | WP_039622131.1 or WP_039622825.1 | -
ILEtex: L-isoleucine transport via diffusion (extracellular to periplasm) | L-Isoleucine [extracellular space] <=> L-Isoleucine [periplasm] | several | - | WP_039622131.1 or WP_039622825.1 | -
INDOLEtex: Indole transport via diffusion (extracellular to periplasm) | Indole [extracellular space] <=> Indole [periplasm] | several | - | WP_039622131.1 | -
INSTtex: Inositol transport via diffusion (extracellular to periplasm) | Myo-Inositol [extracellular space] <=> Myo-Inositol [periplasm] | several | - | WP_039622131.1 | -
Ktex: Potassium transport via diffusion (extracellular to periplasm) | Potassium [extracellular space] <=> Potassium [periplasm] | several | - | WP_039622131.1 or WP_039622825.1 | -
LCTStex: Lactose transport via diffusion (extracellular to periplasm) | Lactose [extracellular space] <=> Lactose [periplasm] | several | - | WP_039622131.1 | -
LEUtex: L-leucine transport via diffusion (extracellular to periplasm) | L-Leucine [extracellular space] <=> L-Leucine [periplasm] | several | - | WP_039622131.1 or WP_039622825.1 | -
L_LACtex: L-lactate transport via diffusion (extracellular to periplasm) | L-Lactate [extracellular space] <=> L-Lactate [periplasm] | several | - | WP_039622131.1 | -
LYStex: L-lysine transport via diffusion (extracellular to periplasm) | L-Lysine [extracellular space] <=> L-Lysine [periplasm] | several | - | WP_039620691.1 or WP_039622131.1 or WP_039622825.1 | -
MALDtex: D-Malate transport via diffusion (extracellular to periplasm) | D-Malate [extracellular space] <=> D-Malate [periplasm] | several | - | WP_039622131.1 | -
MALtex: Malate transport via diffusion (extracellular to periplasm) | L-Malate [extracellular space] <=> L-Malate [periplasm] | several | - | WP_039622131.1 | -
MAN6Ptex: Mannose 6-phosphate transport via diffusion (extracellular to periplasm) | D-Mannose 6-phosphate [extracellular space] <=> D-Mannose 6-phosphate [periplasm] | several | - | WP_039622131.1 | -
MEOHtex: Methanol transport via diffusion (extracellular to periplasm) | Methanol [extracellular space] <=> Methanol [periplasm] | several | - | WP_039622131.1 or WP_039622825.1 | -
METtex: L-methionine transport via diffusion (extracellular to periplasm) | L-Methionine [extracellular space] <=> L-Methionine [periplasm] | several | - | WP_039622131.1 | -
MG2tex: Magnesium (Mg+2) transport via diffusion (extracellular to periplasm) | Magnesium [extracellular space] <=> Magnesium [periplasm] | several | - | WP_039622131.1 or WP_039622825.1 | -
MINCYCtex: Minocycline transport via diffusion (extracellular to periplasm) | Minocycline [extracellular space] <=> Minocycline [periplasm] | several | - | WP_039622131.1 | -
MMETtex: S-methyl-L-methionine transport via diffusion (extracellular to periplasm) | S-Methyl-L-methionine [extracellular space] <=> S-Methyl-L-methionine [periplasm] | several | - | WP_039622131.1 | -
MNtex: Manganese (Mn+2) transport via diffusion (extracellular to periplasm) | Mn2+ [extracellular space] <=> Mn2+ [periplasm] | several | - | WP_039622131.1 or WP_039622825.1 | -
MOBDtex: Molybdate transport via diffusion (extracellular to periplasm) | Molybdate [extracellular space] <=> Molybdate [periplasm] | several | - | WP_039622131.1 or WP_039622825.1 | -
N2Otex: Nitrious oxide transport via diffusion (extracellular to periplasm) | Nitrous oxide [extracellular space] <=> Nitrous oxide [periplasm] | several | - | WP_039622131.1 | -
NACtex: Nicotinic acid transport via diffusion (extracellular to periplasm) | Nicotinate [extracellular space] <=> Nicotinate [periplasm] | several | - | WP_039622131.1 | -
NAtex: Sodium transport via diffusion (extracellular to periplasm) | Sodium [extracellular space] <=> Sodium [periplasm] | several | - | WP_039622131.1 or WP_039622825.1 | -
NH4tex: Ammonia transport via diffusion (extracellular to periplasm) | Ammonium [extracellular space] <=> Ammonium [periplasm] | several | - | WP_039622131.1 or WP_039622825.1 (can also be spontaneous) | -
NI2tex: Nickel transport via diffusion (extracellular to periplasm) | Nickel [extracellular space] <=> Nickel [periplasm] | several | - | WP_039622131.1 or WP_039622825.1 | -
NMNtex: NMN transport via diffusion (extracellular to periplasm) | NMN [extracellular space] <=> NMN [periplasm] | several | - | WP_039622131.1 | -
NO2tex: Nitrite transport via diffusion (extracellular to periplasm) | Nitrite [extracellular space] <=> Nitrite [periplasm] | several | - | WP_039622131.1 or WP_039622825.1 | -
NO3tex: Nitrate transport via diffusion (extracellular to periplasm) | Nitrate [extracellular space] <=> Nitrate [periplasm] | several | - | WP_039622131.1 or WP_039622825.1 | -
NOtex: Nitric oxide transport via diffusion (extracellular to periplasm) | Nitric oxide [extracellular space] <=> Nitric oxide [periplasm] | several | - | WP_039622131.1 | -
O2tex: Oxygen transport via diffusion (extracellular to periplasm) | O2 [extracellular space] <=> O2 [periplasm] | several | - | WP_039622131.1 | -
OAAtex: Oxaloacetate transport via diffusion extracellular to periplasm | Oxaloacetate [extracellular space] <=> Oxaloacetate [periplasm] | several | 5.3.2.2 | WP_039622131.1 | -
OCTAtex: Octanoate transport via diffusion (extracellular to periplasm) | Octanoate (n-C8:0) [extracellular space] <=> Octanoate (n-C8:0) [periplasm] | several | - | WP_039622131.1 | -
ORNtex: Ornithine transport via diffusion (extracellular to periplasm) | Ornithine [extracellular space] <=> Ornithine [periplasm] | several | - | WP_039622131.1 | -
OROTtex: Orotate transport via diffusion (extracellular to periplasm) | Orotate [extracellular space] <=> Orotate [periplasm] | several | - | WP_039622131.1 | -
PACALDtex: Phenethylacetaldehyde transport via diffusion (extracellular to periplasm) | Phenylacetaldehyde [extracellular space] <=> Phenylacetaldehyde [periplasm] | several | - | WP_039622131.1 | -
PHEtex: L-phenylalanine transport via diffusion (extracellular to periplasm) | L-Phenylalanine [extracellular space] <=> L-Phenylalanine [periplasm] | several | - | WP_039622131.1 | -
PItex: Phosphate transport via diffusion (extracellular to periplasm) | Phosphate [extracellular space] <=> Phosphate [periplasm] | several | - | WP_039622131.1 or WP_039622825.1 | -
PPAtex: Propionate transport via diffusion | Propionate (n-C3:0) [extracellular space] <=> Propionate (n-C3:0) [periplasm] | several | - | WP_039622131.1 or WP_039622825.1 | -
PPPNtex: 3-phenylpropionate transport via diffusion (extracellular to periplasm) | Phenylpropanoate [extracellular space] <=> Phenylpropanoate [periplasm] | several | - | WP_039622131.1 | -
PROGLYtex: L-Prolinylglycine transport via diffusion (extracellular to periplasm) | L-Prolinylglycine [extracellular space] <=> L-Prolinylglycine [periplasm] | several | - | WP_039622131.1 | -
PROtex: L-proline transport via diffusion (extracellular to periplasm) | L-Proline [extracellular space] <=> L-Proline [periplasm] | several | - | WP_039622131.1 | -
PTRCtex: Putrescine transport via diffusion (extracellular to periplasm) | Putrescine [extracellular space] <=> Putrescine [periplasm] | several | - | WP_039622131.1 | -
PYRtex: Pyruvate transport via diffusion (extracellular to periplasm) | Pyruvate [extracellular space] <=> Pyruvate [periplasm] | several | - | WP_039622131.1 or WP_039622825.1 | -
QUIN2tex: Quinate transport via diffusion (extracellular to periplasm) | Quinate [extracellular space] <=> Quinate [periplasm] | several | - | WP_039622131.1 | -
SERtex: L-serine transport via diffusion (extracellular to periplasm) | L-Serine [extracellular space] <=> L-Serine [periplasm] | several | - | WP_039622131.1 | -
SO3tex: Sulfite transport via diffusion (extracellular to periplasm) | Sulfite [extracellular space] <=> Sulfite [periplasm] | several | - | WP_039622131.1 or WP_039622825.1 | -
SO4tex: Sulfate transport via diffusion (extracellular to periplasm) | Sulfate [extracellular space] <=> Sulfate [periplasm] | several | - | WP_039622131.1 or WP_039622825.1 | -
SUCCtex: Succinate transport via diffusion (extracellular to periplasm) | Succinate [extracellular space] <=> Succinate [periplasm] | several | - | WP_039622131.1 | -
SUCRtex: Sucrose transport transport via diffusion (extracellular to periplasm) | Sucrose [extracellular space] <=> Sucrose [periplasm] | several | - | WP_039622131.1 | -
TARTRDtex: D-tartrate transport via diffusion (extracellular to periplasm) | D-tartrate [extracellular space] <=> D-tartrate [periplasm] | several | - | WP_039622131.1 | -
TAURtex: Taurine transport via diffusion (extracellular to periplasm) | Taurine [extracellular space] <=> Taurine [periplasm] | several | - | WP_039622131.1 or WP_039622825.1 | -
TETtex: Tetrathionate transport via diffusion extracellular to periplasm | Tetrathionate [extracellular space] <=> Tetrathionate [periplasm] | several | - | WP_039622131.1 | -
THMDtex: Thymidine transport via diffusion (extracellular to periplasm) | Thymidine [extracellular space] <=> Thymidine [periplasm] | several | - | WP_039622131.1 | -
THMtex: Thiamine transport via diffusion (extracellular to periplasm) | Thiamin [extracellular space] <=> Thiamin [periplasm] | several | - | WP_039622131.1 | -
THRtex: L-threonine transport via diffusion (extracellular to periplasm) | L-Threonine [extracellular space] <=> L-Threonine [periplasm] | several | - | WP_039622131.1 | -
TMAOtex: Trimethylamine N-oxide transport via diffusion (extracellular to periplasm) | Trimethylamine N-oxide [extracellular space] <=> Trimethylamine N-oxide [periplasm] | several | - | WP_039622131.1 | -
TMAtex: Trimethylamine transport via diffusion (extracellular to periplasm) | Trimethylamine [extracellular space] <=> Trimethylamine [periplasm] | several | - | WP_039622131.1 | -
TREtex: Trehalose transport via diffusion (extracellular to periplasm) | Trehalose [extracellular space] <=> Trehalose [periplasm] | several | - | WP_039622131.1 | -
TRPtex: L-tryptophan transport via diffusion (extracellular to periplasm) | L-Tryptophan [extracellular space] <=> L-Tryptophan [periplasm] | several | - | WP_039622131.1 | -
TSULtex: Thiosulfate transport via diffusion (extracellular to periplasm) | Thiosulfate [extracellular space] <=> Thiosulfate [periplasm] | several | - | WP_039622131.1 or WP_039622825.1 | -
TTRCYCtex: Tetracycline transport via diffusion (extracellular to periplasm) | Tetracycline [extracellular space] <=> Tetracycline [periplasm] | several | - | WP_039622131.1 | -
TYRtex: L-tyrosine transport via diffusion (extracellular to periplasm) | L-Tyrosine [extracellular space] <=> L-Tyrosine [periplasm] | several | - | WP_039622131.1 | -
URAtex: Uracil transport via diffusion (extracellular to periplasm) | Uracil [extracellular space] <=> Uracil [periplasm] | several | - | WP_039622131.1 | -
UREAtex: Urea transport via diffusion (extracellular to periplasm) | Urea [extracellular space] <=> Urea [periplasm] | several | - | WP_039622131.1 | -
VALtex: L-valine transport via diffusion (extracellular to periplasm) | L-Valine [extracellular space] <=> L-Valine [periplasm] | several | - | WP_039622131.1 or WP_039622825.1 | -
XANtex: Xanthine transport via diffusion (extracellular to periplasm) | Xanthine [extracellular space] <=> Xanthine [periplasm] | several | - | WP_039622131.1 | -
XTSNtex: Xanthosine transport via diffusion (extracellular to periplasm) | Xanthosine [extracellular space] <=> Xanthosine [periplasm] | several | - | WP_039622131.1 | -
XYLUtex: L-xylulose transport via diffusion (extracellular to periplasm) | L-Xylulose [extracellular space] <=> L-Xylulose [periplasm] | several | - | WP_039622131.1 | -
Zn2tex: Zinc (Zn+2) transport via diffusion (extracellular to periplasm) | Zinc [extracellular space] <=> Zinc [periplasm] | several | - | WP_039622131.1 or WP_039622825.1 | -

Genes: WP_039622131.1, WP_039622825.1, WP_039620691.1, WP_039623561.1, WP_039623469.1, WP_039623551.1